Fructose and mannose metabolism - Tessaracoccus sp. T2.5-30
KEGG pathway tez00051
Organism: Tessaracoccus sp. T2.5-30 (Prokaryotes > Bacteria > Actinomycetota > Tessaracoccus)
Derived from the reference map by orthology, which does not show that the pathway is active here.
Class: Metabolism > Carbohydrate metabolism

[GDP-Man biosynthesis, Fru-6P => GDP-Man (module M01000, complete in this genome)]
1) D-Fructose 6-phosphate <=> D-Mannose 6-phosphate. D-Mannose 6-phosphate <=> D-Fructose 6-phosphate (R00772, EC 5.3.1.8). Catalysed by mannose-6-phosphate isomerase: BKM78_05235.
2) D-Mannose 6-phosphate <=> D-Mannose 1-phosphate (R01818, EC 5.4.2.8). Catalysed by phosphomannomutase: manB (BKM78_03815), BKM78_03945.
3) D-Mannose 1-phosphate => GDP-mannose. GTP + D-Mannose 1-phosphate <=> Diphosphate + GDP-mannose (R00885, EC 2.7.7.13). Catalysed by mannose-1-phosphate guanylyltransferase: BKM78_03845.

[Further reactions]
D-Fructose => D-Fructose 6-phosphate. ATP + D-Fructose <=> ADP + D-Fructose 6-phosphate (R00760, EC 2.7.1.4). Catalysed by fructokinase: BKM78_13970.
D-Fructose 6-phosphate => D-Fructose 1,6-bisphosphate. ATP + D-Fructose 6-phosphate <=> ADP + D-Fructose 1,6-bisphosphate (R00756, EC 2.7.1.11). Catalysed by 6-phosphofructokinase 1: BKM78_14790; ATP-dependent phosphofructokinase / diphosphate-dependent phosphofructokinase: BKM78_10280.
D-Fructose 1,6-bisphosphate => D-Fructose 6-phosphate. D-Fructose 1,6-bisphosphate + H2O <=> D-Fructose 6-phosphate + Orthophosphate (R00762, EC 3.1.3.11). Catalysed by fructose-1,6-bisphosphatase I: BKM78_07930.
D-Fructose 6-phosphate <=> D-Fructose 1,6-bisphosphate. Diphosphate + D-Fructose 6-phosphate <=> Orthophosphate + D-Fructose 1,6-bisphosphate (R00764, EC 2.7.1.90). Catalysed by diphosphate-dependent phosphofructokinase: BKM78_00450; ATP-dependent phosphofructokinase / diphosphate-dependent phosphofructokinase: BKM78_10280.
D-Fructose 1,6-bisphosphate <=> D-Glyceraldehyde 3-phosphate. D-Fructose 1,6-bisphosphate <=> Glycerone phosphate + D-Glyceraldehyde 3-phosphate (R01068, EC 4.1.2.13). Catalysed by fructose-bisphosphate aldolase, class I: BKM78_03065; fructose-bisphosphate aldolase, class II: BKM78_05620.
D-Glyceraldehyde 3-phosphate <=> Glycerone phosphate (R01015, EC 5.3.1.1). Catalysed by triosephosphate isomerase (TIM): BKM78_13195.
D-Fructose 1-phosphate <=> Glycerone phosphate + D-Glyceraldehyde (R02568, EC 4.1.2.13). Catalysed by fructose-bisphosphate aldolase, class I: BKM78_03065; fructose-bisphosphate aldolase, class II: BKM78_05620.
D-Fructose 1-phosphate => D-Fructose 1,6-bisphosphate. ATP + D-Fructose 1-phosphate <=> ADP + D-Fructose 1,6-bisphosphate (R13203, EC 2.7.1.56). Catalysed by 1-phosphofructokinase: BKM78_06015, BKM78_08440.
Fructan => D-Fructose. Fructan(n+1) + H2O <=> D-Fructose + Fructan(n) (R00879, EC 3.2.1.80). Catalysed by fructan beta-fructosidase: BKM78_10030.
L-Rhamnose <=> L-Rhamnulose (R02437, EC 5.3.1.14). Catalysed by L-rhamnose isomerase / sugar isomerase: BKM78_04805.
L-Rhamnulose => L-Rhamnulose 1-phosphate. ATP + L-Rhamnulose <=> ADP + L-Rhamnulose 1-phosphate (R03014, EC 2.7.1.5). Catalysed by rhamnulokinase: BKM78_05590.
D-Sorbitol <=> D-Fructose. D-Sorbitol + NAD+ <=> D-Fructose + NADH + H+ (R00875, EC 1.1.1.14). Catalysed by L-iditol 2-dehydrogenase: BKM78_02310, BKM78_14615.
alpha-D-Glucose <=> D-Fructose (R00878, EC 5.3.1.5). Catalysed by xylose isomerase: BKM78_06865, BKM78_09110.
D-Sorbitol => Sorbitol 6-phosphate. Protein N(pi)-phospho-L-histidine + D-Sorbitol <=> Protein histidine + Sorbitol 6-phosphate (R05820, EC 2.7.1.198). Catalysed by glucitol/sorbitol PTS system EIIA component: BKM78_10545; glucitol/sorbitol PTS system EIIB component: BKM78_10540; glucitol/sorbitol PTS system EIIC component: srlA (BKM78_10535).
Sorbitol 6-phosphate <=> Sorbose 1-phosphate. Sorbitol 6-phosphate + NADP+ <=> Sorbose 1-phosphate + NADPH + H+ (R03234, EC 1.1.1.-). Catalysed by L-sorbose 1-phosphate reductase: BKM78_09335.
Sorbitol 6-phosphate <=> D-Fructose 6-phosphate. Sorbitol 6-phosphate + NAD+ <=> D-Fructose 6-phosphate + NADH + H+ (R07133, EC 1.1.1.140). Catalysed by sorbitol-6-phosphate 2-dehydrogenase: BKM78_05430.
D-Sorbitol => alpha-D-Glucose. D-Sorbitol + Oxygen <=> alpha-D-Glucose + Hydrogen peroxide (R11620, EC 1.1.3.41). Catalysed by alditol oxidase: BKM78_03360.
L-Fucose <=> L-Fuculose (R03163, EC 5.3.1.25, 5.3.1.3). Catalysed by L-fucose/D-arabinose isomerase: BKM78_05595.
D-Allose 6-phosphate <=> D-Allulose 6-phosphate (R09030, EC 5.3.1.6). Catalysed by ribose 5-phosphate isomerase B: BKM78_03445, BKM78_11125.
L-Fucose => L-Fucono-1,5-lactone. L-Fucose + NAD+ <=> L-Fucono-1,5-lactone + NADH + H+ (R08926, EC 1.1.1.122). Catalysed by D-threo-aldose 1-dehydrogenase: BKM78_06675.
Mannitol <=> D-Fructose. Mannitol + NAD+ <=> D-Fructose + NADH + H+ (R00868, EC 1.1.1.67). Catalysed by mannitol 2-dehydrogenase: BKM78_05510.
D-Mannitol 1-phosphate <=> Mannitol. D-Mannitol 1-phosphate + H2O <=> Mannitol + Orthophosphate (R02167, EC 3.1.3.22). Catalysed by mannitol-1-/sugar-/sorbitol-6-phosphatase: BKM78_09265.
Mannitol => D-Mannitol 1-phosphate. Protein N(pi)-phospho-L-histidine + Mannitol <=> Protein histidine + D-Mannitol 1-phosphate (R02704, EC 2.7.1.197). Catalysed by mannitol PTS system EIICBA or EIICB component: BKM78_02315.

[Modules complete in this genome]
GDP-Man biosynthesis, Fru-6P => GDP-Man (M01000)
